Organism: Algoriphagus aquaeductus. Proteins placed by automatic annotation (unreviewed entries).

Sub-pathway: IMP from hypoxanthine
Step 1 of 1: hypoxanthine phosphoribosyltransferase (EC 2.4.2.8). Genes: CLV31_108154 (A0A326RP82)
  IMP + diphosphate = hypoxanthine + 5-phospho-alpha-D-ribose 1-diphosphate [RHEA:17973]
  GMP + diphosphate = guanine + 5-phospho-alpha-D-ribose 1-diphosphate [RHEA:25424]

Pathway: IMP biosynthesis via salvage pathway (purine metabolism) in Algoriphagus aquaeductus.
